Methylglyoxal degradation in Fundulus heteroclitus

Class: Secondary metabolite metabolism. Proteins placed by automatic annotation (unreviewed entries).

Sub-pathway: (R)-lactate from methylglyoxal
Step 1 of 2: lactoylglutathione lyase (EC 4.4.1.5). Genes: ENSFHEG00000001407.1 (A0A146VVL4), ENSFHEG00000012122.1 (A0A3Q2QL81)
  (R)-S-lactoylglutathione = methylglyoxal + glutathione [RHEA:19069]
